Organism: Sequoiadendron giganteum
Source: MapMan bin assignment (PLAZA 5.0)

Genes assigned to this bin (3):
- SEGI_21569
- SEGI_28633
- SEGI_38320

MapMan bin: Protein biosynthesis > ribosome biogenesis > large ribosomal subunit (LSU) > LSU proteome > component RPL3
Identifier: 17.1.2.1.1
Parent bin: Protein biosynthesis > ribosome biogenesis > large ribosomal subunit (LSU) > LSU proteome
